Organism: Bacillus cereus ATCC 14579, genome GCF_000007825.1 (Bacilli); 7 of 12 orthologous groups of one pathway present.

- ribA, GTP cyclohydrolase II (COG0807; EC 3.5.4.25): BC_RS16910 (WP_000258858.1, 245 aa), BC_RS20520 (WP_000468974.1, 397 aa)
- RibD1, Diaminohydroxyphosphoribosylaminopyrimidine deaminase (COG0117; EC 3.5.4.26): BC_RS20510 (WP_000131986.1, 370 aa)
- RibD2, 5-amino-6-(5-phosphoribosylamino)uracil reductase (COG1985; EC 1.1.1.193): BC_RS20510 (WP_000131986.1, 370 aa)
- RibB, 3,4-dihydroxy-2-butanone 4-phosphate synthase (COG0108; EC 4.1.99.12): BC_RS20520 (WP_000468974.1, 397 aa)
- RibE, 6,7-dimethyl-8-ribityllumazine synthase (COG0054; EC 2.5.1.78): BC_RS20525 (WP_000230895.1, 153 aa)
- RibC, Riboflavin synthase (COG0307; EC 2.5.1.9): BC_RS20515 (WP_000493908.1, 214 aa)
- RibF1, FAD synthase (COG0196; EC 2.7.7.2): BC_RS18980 (WP_000766706.1, 323 aa)
Not found in this genome: gch3 (COG2429), ArfB (COG1402), RibCA (COG1731), RifK (COG1339), RibL (COG0615)

Pathway or system: Riboflavin/FAD biosynthesis.
